Organism: Setaria viridis
Source: MapMan bin assignment (PLAZA 5.0)

Genes assigned to this bin (4):
LOC117838864, LOC117845837, LOC117848694, LOC140222343

MapMan bin: Multi-process regulation > SnRK1-kinase regulatory system > SnRK1 protein kinase complex > regulatory subunit beta
Identifier: 27.3.1.2
Parent bin: Multi-process regulation > SnRK1-kinase regulatory system > SnRK1 protein kinase complex
